Peroxisome - Desulfobulbus oligotrophicus
KEGG pathway dog04146
Organism: Desulfobulbus oligotrophicus (Prokaryotes > Bacteria > Thermodesulfobacteriota > Desulfobulbus)
Projected from a reference pathway through KEGG orthologs, so not all of it need apply to this organism.
Class: Cellular Processes > Transport and catabolism

## Genes
  HP555_01990: acyl--CoA ligase [K01897; EC 6.2.1.3]
  HP555_06225: AMP-binding protein [K01897; EC 6.2.1.3]
  icd (HP555_04505): isocitrate dehydrogenase (NADP(+)) [K00031; EC 1.1.1.42]
  HP555_00840: hydroxymethylglutaryl-CoA lyase [K01640; EC 4.1.3.4]
  HP555_11640: catalase [K03781; EC 1.11.1.6]
